One subsystem of 131111.13 (emmamglass/Bacterial_Pathogens_GENRE_Database), a genome-scale metabolic model of Schaalia turicensis: 84 reactions and 97 genes.
The model file names no subsystems; reactions are grouped by the subsystem or pathway that their identifiers have in BiGG, VMH, KEGG or MetaCyc, so a group may be only a fragment of its pathway.
Gene identifiers with a prefix, such as ahk:NCTC10172_00495, appear to be sequence matches in KEGG and can belong to other species.

1. 5'-Nucleotidase, EC 3.1.3.5
   H2O + AMP → Adenosine + Phosphate  (cytosol)
   Genes: ahk:NCTC10172_00495 or hea:HL652_15970 or bana:BARAN1_0251 or fsl:EJO69_06995 or soo:FBF35_08400

2. Purine Nucleoside Phosphorylase, EC 2.4.2.1
   Phosphate + Adenosine ⇌ Adenine + Ribose 1-phosphate  (cytosol)
   Genes: acq:AM609_08890

3. Deoxyadenosine:orthophosphate ribosyltransferase, EC 2.4.2.1
   Adenine + deoxyribose-1-phosphate → Phosphate + Deoxyadenosine  (cytosol)
   Genes: acq:AM609_08890

4. Deoxyadenosine Aminohydrolase, EC 3.5.4.4
   H2O + H+ + Deoxyadenosine ⇌ NH3 + Deoxyinosine  (cytosol)
   Genes: soo:FBF35_02145

5. Adenine aminohydrolase, EC 3.5.4.2
   H2O + H+ + Adenine ⇌ NH3 + HYXN  (cytosol)
   Genes: paus:NCTC13651_00320 or dva:DAD186_20140 or asg:FB03_02265

6. Inosine:Phosphate Alpha-D-Ribosyltransferase, EC 2.4.2.1, 2.4.2.15
   HYXN + Ribose 1-phosphate → Phosphate + Inosine  (cytosol)
   Genes: acq:AM609_08890

7. 5'-AMP nucleotidase, EC 3.1.3.5, 3.1.3.99
   IMP + H2O ⇌ Inosine + Phosphate  (cytosol)
   Genes: ahk:NCTC10172_00495 or hea:HL652_15970 or bana:BARAN1_0251 or fsl:EJO69_06995 or soo:FBF35_08400

8. Inosinase, EC 3.2.2.1, 3.2.2.2
   H2O + Inosine ⇌ HYXN + beta-D-Ribofuranose  (cytosol)
   Genes: are:AL755_15615

9. Deoxyinosine:orthophosphate ribosyltransferase, EC 2.4.2.1, 2.4.2.4
   HYXN + deoxyribose-1-phosphate → Deoxyinosine + Phosphate  (cytosol)
   Genes: acq:AM609_08890

10. Hypoxanthine Phosphoribosyltransferase, EC 2.4.2.8
   PRPP + HYXN → PPi + H+ + IMP  (cytosol)
   Genes: soo:FBF35_01575

11. ADENYLOSUCCINATE-SYNTHASE-RXN, EC 6.3.4.4
   GTP + L-Aspartate + IMP → Adenylosuccinate + Phosphate + GDP + 2 H+  (cytosol)
   Genes: soo:FBF35_01365

12. 6-N-(1,2-dicarboxyethyl)AMP AMP-lyase, EC 4.3.2.2
   Adenylosuccinate ⇌ AMP + Fumarate  (cytosol)
   Genes: soo:FBF35_09995

13. 6-N-(1,2-Dicarboxyethyl)Amp Amp-Lyase, EC 4.3.2.2
   SAICAR ⇌ Fumarate + AICAR  (cytosol)
   Genes: soo:FBF35_09995

14. 10-Formyltetrahydrofolate:5'-phosphoribosyl-5-amino-4-, EC 2.1.2.3
   10-Formyltetrahydrofolate + AICAR ⇌ FAICAR + Tetrahydrofolate  (cytosol)
   Genes: soo:FBF35_02430

15. Phosphoribosylglycinamide Formyltransferase, EC 2.1.2.2
   10-Formyltetrahydrofolate + GAR ⇌ H+ + Tetrahydrofolate + N-Formyl-GAR  (cytosol)
   Genes: soo:FBF35_05525

16. Phosphoribosylformylglycinamidine Synthase, EC 6.3.5.3
   N-Formyl-GAR + H2O + ATP + L-Glutamine → 5'-Phosphoribosylformylglycinamidine + ADP + Phosphate + L-Glutamate + H+  (cytosol)
   Genes: opr:Ocepr_0685

17. Phosphoribosylformylglycinamidine Cyclo-Ligase, EC 6.3.3.1
   ATP + 5'-Phosphoribosylformylglycinamidine ⇌ AIR + ADP + Phosphate + H+  (cytosol)
   Genes: soo:FBF35_09550

18. 5-Amino-1-(5-Phospho-D-Ribosyl)Imidazole:Carbon-Dioxide Ligase (Adp-Forming), EC 6.3.4.18
   ATP + H2CO3 + AIR → 5-phosphoribosyl-5-carboxyaminoimidazole + ADP + Phosphate + 2 H+  (cytosol)
   Genes: soo:FBF35_07880

19. IMP 1,2-hydrolase (decyclizing), EC 2.1.2.3, 3.5.4.10
   FAICAR → H2O + IMP  (cytosol)
   Genes: soo:FBF35_02430

20. IMP dehydrogenase, EC 1.1.1.205
   H2O + NAD + IMP ⇌ NADH + H+ + XMP  (cytosol)
   Genes: soo:FBF35_08425 or thc:TCCBUS3UF1_18430 or soo:FBF35_08410

21. Xanthosine 5'-Phosphate Phosphohydrolase, EC 3.1.3.5
   XMP + H2O → Xanthosine + Phosphate  (cytosol)
   Genes: ahk:NCTC10172_00495 or hea:HL652_15970 or bana:BARAN1_0251 or fsl:EJO69_06995 or soo:FBF35_08400

22. RXN0-363, EC 3.2.2.1, 3.2.2.8
   H2O + Xanthosine ⇌ D-Ribose + XAN  (cytosol)
   Genes: are:AL755_15615

23. Xmp:Pyrophosphate Phosphoribosyltransferase, EC 2.4.2.22, 2.4.2.8
   PRPP + XAN → PPi + H+ + XMP  (cytosol)
   Genes: apai:APAC_1710 or soo:FBF35_01575

24. Gmp Synthetase, EC 6.3.4.1, 6.3.5.2
   ATP + NH3 + XMP → PPi + AMP + 3 H+ + GMP  (cytosol)
   Genes: acq:AM609_14850 or soo:FBF35_02440

25. 5'-AMP nucleotidase, EC 3.1.3.5
   GMP + H2O ⇌ Guanosine + Phosphate  (cytosol)
   Genes: ahk:NCTC10172_00495 or hea:HL652_15970 or bana:BARAN1_0251 or fsl:EJO69_06995 or soo:FBF35_08400

26. Guanosine ribohydrolase, EC 3.2.2.1
   H2O + Guanosine ⇌ Guanine + beta-D-Ribofuranose  (cytosol)
   Genes: are:AL755_15615

27. Diphosphate 5-Phospho-Alpha-D-Ribosyltransferase, EC 2.4.2.22, 2.4.2.7, 2.4.2.8
   Guanine + PRPP → PPi + H+ + GMP  (cytosol)
   Genes: apai:APAC_1710 or soo:FBF35_01575 or syf:Synpcc7942_2454 or soo:FBF35_05780

28. Guanylate Kinase, EC 2.7.4.8
   ATP + H+ + GMP ⇌ ADP + GDP  (cytosol)
   Genes: plak:A1s21155_03550 or soo:FBF35_05265

29. Deoxyguanosine:orthophosphate ribosyltransferase, EC 2.4.2.1, 2.4.2.4
   Guanine + deoxyribose-1-phosphate → Phosphate + Deoxyguanosine  (cytosol)
   Genes: acq:AM609_08890

30. dGTP triphosphohydrolase, EC 3.1.5.1
   H2O + dGTP ⇌ Triphosphate + Deoxyguanosine + H+  (cytosol)
   Genes: soo:FBF35_03615

31. Purine Nucleoside Phosphorylase, EC 2.4.2.1, 2.4.2.15
   Guanine + Ribose 1-phosphate → Phosphate + Guanosine  (cytosol)
   Genes: acq:AM609_08890

32. N-Ribosyladenine Ribohydrolase, EC 3.2.2.1, 3.2.2.7
   H2O + Adenosine ⇌ Adenine + beta-D-Ribofuranose  (cytosol)
   Genes: are:AL755_15615

33. ADENPRIBOSYLTRAN-RXN, EC 2.4.2.7, 2.4.2.8
   PRPP + Adenine → PPi + AMP + H+  (cytosol)
   Genes: soo:FBF35_01575 or syf:Synpcc7942_2454 or soo:FBF35_05780

34. Amp Phosphoribohydrolase, EC 3.2.2.4
   H2O + AMP ⇌ alpha-D-Ribose 5-phosphate + Adenine  (cytosol)
   Genes: sks:FCN78_03175

35. GMP synthase, EC 6.3.5.2
   H2O + ATP + L-Glutamine + XMP → PPi + AMP + L-Glutamate + 3 H+ + GMP  (cytosol)
   Genes: acq:AM609_14850 or soo:FBF35_02440

36. Xanthosine:Orthophosphate Ribosyltransferase, EC 2.4.2.-, 2.4.2.1
   XAN + Ribose 1-phosphate → Phosphate + Xanthosine  (cytosol)
   Genes: acq:AM609_08890

37. Adenosine Deaminase, EC 3.5.4.4
   H2O + H+ + Adenosine ⇌ NH3 + Inosine  (cytosol)
   Genes: soo:FBF35_02145

38. 2'-Deoxyadenosine 5'-monophosphate phosphohydrolase, EC 3.1.3.5
   dAMP + H2O → Deoxyadenosine + Phosphate  (cytosol)
   Genes: ahk:NCTC10172_00495 or hea:HL652_15970 or bana:BARAN1_0251 or fsl:EJO69_06995 or soo:FBF35_08400

39. Allantoin Synthetase, EC 4.1.1.-
   5-Hydroxy-2-oxo-4-ureido-2,5-dihydro-1H-imidazole-5-carboxylate + H+ → Allantoin + CO2  (cytosol)
   Genes: azz:DEW08_20415

40. Deoxyadenosine 5'-Triphosphate:Dna Deoxynucleotidyltransferase (Dna-Directed), EC 2.7.7.7
   PPi → dATP  (cytosol)
   Genes: amy:ADJ76_00660 or rrs:RoseRS_1899 or soo:FBF35_03970 or soo:FBF35_00010 or nbl:GJV52_01665 or amy:ADJ76_08460 or soo:FBF35_01215 or soo:FBF35_06485 or aae:aq_1967 or thep:DYI95_000120 or soo:FBF35_05600 or apv:Apar_0115 or kbs:EPA93_43445 or aym:YM304_21380 or xce:Xcel_2004 or cacn:RN83_08960

41. dATP:pyruvate 2-O-phosphotransferase, EC 2.7.1.40
   Phosphoenolpyruvate + H+ + dADP ⇌ Pyruvate + dATP  (cytosol)
   Genes: soo:FBF35_05625

42. GTP:pyruvate 2-O-phosphotransferase, EC 2.7.1.40
   GDP + Phosphoenolpyruvate + H+ ⇌ Pyruvate + GTP  (cytosol)
   Genes: soo:FBF35_05625

43. dATP:pyruvate O2-phosphotransferase, EC 2.7.1.40
   Phosphoenolpyruvate + H+ + dGDP ⇌ Pyruvate + dGTP  (cytosol)
   Genes: soo:FBF35_05625

44. 2'-Deoxyguanosine 5'-triphosphate diphosphohydrolase, EC 3.6.1.-, 3.6.1.19
   H2O + dGTP → PPi + 2 H+ + dGMP  (cytosol)
   Genes: cst:CLOST_0588 or soo:FBF35_07070

45. 2'-Deoxyguanosine 5'-monophosphate phosphohydrolase, EC 3.1.3.5
   dGMP + H2O → Deoxyguanosine + Phosphate  (cytosol)
   Genes: ahk:NCTC10172_00495 or hea:HL652_15970 or bana:BARAN1_0251 or fsl:EJO69_06995 or soo:FBF35_08400

46. Dgmp Phosphotransferase, EC 2.7.4.12, 2.7.4.8
   ATP + H+ + dGMP ⇌ ADP + dGDP  (cytosol)
   Genes: plak:A1s21155_03550 or soo:FBF35_05265

47. 2'-Deoxyguanosine 5'-diphosphate:oxidized-thioredoxin, EC 1.17.4.1
   GDP + trdrd ⇌ dGDP + H2O + trdox  (cytosol)
   Genes: soo:FBF35_00715 or jpo:G7058_09485 or soo:FBF35_00560

48. Dgdp Phosphotransferase, EC 2.7.4.6
   ATP + dGDP ⇌ ADP + dGTP  (cytosol)
   Genes: soo:FBF35_06165

49. 2'-Deoxyadenosine 5'-diphosphate:oxidized-thioredoxin, EC 1.17.4.1
   ADP + trdrd ⇌ dADP + H2O + trdox  (cytosol)
   Genes: soo:FBF35_00715 or jpo:G7058_09485 or soo:FBF35_00560

50. Atp:Damp Phosphotransferase, EC 2.7.4.11, 2.7.4.3
   ATP + H+ + dAMP ⇌ ADP + dADP  (cytosol)
   Genes: soo:FBF35_08640

51. Dadp Phosphotransferase, EC 2.7.4.6
   ATP + dADP ⇌ ADP + dATP  (cytosol)
   Genes: soo:FBF35_06165

52. Deoxyguanosine 5'-Triphosphate:Dna Deoxynucleotidyltransferase (Dna-Directed), EC 2.7.7.7
   PPi → dGTP  (cytosol)
   Genes: amy:ADJ76_00660 or rrs:RoseRS_1899 or soo:FBF35_03970 or soo:FBF35_00010 or nbl:GJV52_01665 or amy:ADJ76_08460 or soo:FBF35_01215 or soo:FBF35_06485 or aae:aq_1967 or thep:DYI95_000120 or soo:FBF35_05600 or apv:Apar_0115 or kbs:EPA93_43445 or aym:YM304_21380 or xce:Xcel_2004 or cacn:RN83_08960

53. Sulfate Adenylyltransferase, EC 2.7.7.4
   APS + PPi → Sulfate + ATP  (cytosol)
   Genes: rpe:RPE_1761 or nde:NIDE0411 or pmob:HG718_01310 or xau:Xaut_1400 or azz:DEW08_13305 or pcay:FRD00_13355

54. Adenylylsulfate Kinase, EC 2.7.1.25
   ATP + APS ⇌ 3-phosphoadenylylsulfate + ADP + H+  (cytosol)
   Genes: rpe:RPE_1761 or nde:NIDE0411 or pmob:HG718_01310 or xau:Xaut_1400 or azz:DEW08_13305 or pcay:FRD00_13355

55. 3.6.4.9-RXN, EC 3.6.1.15, 3.6.1.3, 3.6.1.5
   H2O + ATP → ADP + Phosphate + H+  (cytosol)
   Genes: vah:G7081_05210 or soo:FBF35_10040 or psl:Psta_3528 or opr:Ocepr_0567 or aaxa:NCTC10138_00241

56. XTP pyrophosphohydrolase, EC 3.6.1.-, 3.6.1.19, 3.6.1.66
   XTP + H2O → PPi + 2 H+ + XMP  (cytosol)
   Genes: cst:CLOST_0588 or soo:FBF35_07070

57. GTP diphosphohydrolase (diphosphate-forming), EC 3.6.1.19, 3.6.1.8
   H2O + GTP → PPi + 2 H+ + GMP  (cytosol)
   Genes: cst:CLOST_0588 or soo:FBF35_07070

58. Adenylate Cyclase, Nucleus, EC 4.6.1.1
   ATP → cAMP + PPi + H+  (cytosol)
   Genes: lfs:HFV01_24045 or mmes:MMSR116_21660 or rhz:RHPLAN_22740 or ter:Tery_3412 or soo:FBF35_07895 or scu:SCE1572_30115 or sok:D0B54_19505 or llu:AKJ09_08681 or aba:Acid345_2395 or oxy:HCG48_15465

59. Adenosine 3',5'-Phosphate 5'-Nucleotidohydrolase, Nucleus, EC 3.1.4.17, 3.1.4.53
   H2O + cAMP → AMP + H+  (cytosol)
   Genes: rfs:C1I64_15250 or ccoh:SAMEA4530647_0482

60. Guanylate Cyclase, Nucleus, EC 4.6.1.1, 4.6.1.2
   GTP → cGMP + PPi + H+  (cytosol)
   Genes: lfs:HFV01_24045 or mmes:MMSR116_21660 or rhz:RHPLAN_22740 or ter:Tery_3412 or soo:FBF35_07895 or scu:SCE1572_30115 or sok:D0B54_19505 or llu:AKJ09_08681 or aba:Acid345_2395 or oxy:HCG48_15465

61. Glutamine Ribosylpyrophosphate 5-Phosphate Amidotransferase, EC 2.4.2.14
   H2O + L-Glutamine + PRPP → PPi + L-Glutamate + H+ + 5-Phosphoribosylamine  (cytosol)
   Genes: soo:FBF35_09555

62. Phosphoribosylglycinamide Synthetase, EC 6.3.4.13
   5-Phosphoribosylamine + ATP + Glycine → ADP + Phosphate + H+ + GAR  (cytosol)
   Genes: soo:FBF35_09400

63. AMP polynucleotidylexotransferase, EC 2.7.7.19, 2.7.7.48, 2.7.7.6
   PPi → ATP  (cytosol)
   Genes: amy:ADJ76_00470 or soo:FBF35_08790 or soo:FBF35_05270 or soo:FBF35_08785

64. Gtp:Rna Guanylyltransferase (Dna-Directed), EC 2.7.7.48, 2.7.7.6
   PPi → GTP  (cytosol)
   Genes: amy:ADJ76_00470 or soo:FBF35_08790 or soo:FBF35_05270 or soo:FBF35_08785

65. Phosphoribosylaminoimidazole-Succinocarboxamide Synthetase, EC 6.3.2.6
   5'-Phosphoribosyl-4-carboxy-5-aminoimidazole + ATP + L-Aspartate → SAICAR + ADP + Phosphate + 2 H+  (cytosol)
   Genes: pra:PALO_01055 or soo:FBF35_09395

66. ATP:carbamate phosphotransferase, EC 2.7.2.2
   ADP + 2 H+ + Carbamoylphosphate → ATP + CO2 + NH3  (cytosol)
   Genes: sns:VC03_03960

67. APS:ATP adenylyltransferase, EC 2.7.7.53
   ATP + APS → Sulfate + H+ + AppppA  (cytosol)
   Genes: tga:TGAM_2041 or amy:ADJ76_02620

68. P1,P4-Bis(5'-Adenosyl)-Tetraphosphate Adenylohydrolase, EC 3.6.1.17, 3.6.1.61
   AppppA + H2O ⇌ ATP + AMP + H+  (cytosol)
   Genes: tco:Theco_2395

69. ADP:ATP adenylyltransferase, EC 2.7.7.53
   ATP + ADP → Phosphate + H+ + AppppA  (cytosol)
   Genes: tga:TGAM_2041 or amy:ADJ76_02620

70. 1-(5'-Phosphoribosyl)-5-Amino-4-Imidazolecarboxamide:Pyrophosphate Phosphoribosyltransferase, EC 2.4.2.7
   5-Amino-4-imidazolecarboxyamide + PRPP → AICAR + PPi + H+  (cytosol)
   Genes: syf:Synpcc7942_2454 or soo:FBF35_05780

71. Gtp Diphosphokinase, EC 2.7.6.5
   ATP + GTP ⇌ Guanosine 5'-triphosphate,3'-diphosphate + AMP + 2 H+  (cytosol)
   Genes: soo:FBF35_05775

72. Guanosine-5'-Triphosphate,3'-Diphosphate Pyrophosphatase, EC 3.6.1.11, 3.6.1.40
   H2O + Guanosine 5'-triphosphate,3'-diphosphate → Phosphate + H+ + Guanosine 3',5'-bis(diphosphate)  (cytosol)
   Genes: teh:GKE56_16120 or amy:ADJ76_01065

73. Guanosine-3',5'-bis(diphosphate) 3'-pyrophosphohydrolase, EC 3.1.7.2
   Guanosine 3',5'-bis(diphosphate) + H2O → PPi + GDP  (cytosol)
   Genes: soo:FBF35_05775

74. Polyribonucleotide:Phosphate Guanylyltransferase, EC 2.7.7.8
   Phosphate → GDP  (cytosol)
   Genes: amy:ADJ76_01895

75. Polyribonucleotide:Phosphate Adenylyltransferase, EC 2.7.7.8
   Phosphate → ADP  (cytosol)
   Genes: amy:ADJ76_01895

76. Adp-Ribose Pyrophosphatase, EC 3.6.1.-, 3.6.1.13, 3.6.1.21
   ADPribose + H2O → AMP + 2 H+ + ribose-5-phosphate  (cytosol)
   Genes: dku:Desku_1218

77. Adenylokinase, EC 2.7.4.3
   ATP + AMP + H+ ⇌ 2 ADP  (cytosol)
   Genes: soo:FBF35_08640

78. ATP:IDP phosphotransferase, EC 2.7.4.6
   ATP + IDP ⇌ ADP + ITP  (cytosol)
   Genes: soo:FBF35_06165

79. Inosine 5'-triphosphate pyrophosphohydrolase, EC 3.6.1.-, 3.6.1.19, 3.6.1.8
   H2O + ITP → PPi + 2 H+ + IMP  (cytosol)
   Genes: cst:CLOST_0588 or soo:FBF35_07070

80. ATP:ADP phosphatransferase
   →
   Genes: soo:FBF35_06165 Closed in the default model.

81. Gdp Phosphotransferase, EC 2.7.4.6
   ATP + GDP ⇌ ADP + GTP  (cytosol)
   Genes: soo:FBF35_06165

82. Atp:Didp Phosphotransferase, EC 2.7.4.6
   dIDP + ATP ⇌ dITP + ADP  (cytosol)
   Genes: soo:FBF35_06165

83. 2'-Deoxyinosine-5'-triphosphate pyrophosphohydrolase, EC 3.6.1.-, 3.6.1.19
   dITP + H2O → dIMP + PPi + 2 H+  (cytosol)
   Genes: cst:CLOST_0588 or soo:FBF35_07070

84. 5-carboxyamino-1-(5-phospho-D-ribosyl)imidazole carboxymutase, EC 5.4.99.18
   5'-Phosphoribosyl-4-carboxy-5-aminoimidazole → 5-phosphoribosyl-5-carboxyaminoimidazole + H+  (cytosol)
   Genes: soo:FBF35_07875

Genes: ahk:NCTC10172_00495, hea:HL652_15970, bana:BARAN1_0251, fsl:EJO69_06995, soo:FBF35_08400, azz:DEW08_20415, amy:ADJ76_00660, rrs:RoseRS_1899, soo:FBF35_03970, soo:FBF35_00010, nbl:GJV52_01665, amy:ADJ76_08460, soo:FBF35_01215, soo:FBF35_06485, aae:aq_1967, thep:DYI95_000120, soo:FBF35_05600, apv:Apar_0115, kbs:EPA93_43445, aym:YM304_21380, xce:Xcel_2004, cacn:RN83_08960, rpe:RPE_1761, nde:NIDE0411, pmob:HG718_01310, xau:Xaut_1400, azz:DEW08_13305, pcay:FRD00_13355, apai:APAC_1710, soo:FBF35_01575, syf:Synpcc7942_2454, soo:FBF35_05780, soo:FBF35_03615, acq:AM609_08890, paus:NCTC13651_00320, dva:DAD186_20140, asg:FB03_02265, soo:FBF35_00715, jpo:G7058_09485, soo:FBF35_00560, acq:AM609_14850, soo:FBF35_02440, vah:G7081_05210, soo:FBF35_10040, psl:Psta_3528, opr:Ocepr_0567, aaxa:NCTC10138_00241, cst:CLOST_0588, soo:FBF35_07070, opr:Ocepr_0685, soo:FBF35_01365, soo:FBF35_05525, soo:FBF35_08425, thc:TCCBUS3UF1_18430, soo:FBF35_08410, soo:FBF35_05625, soo:FBF35_09400, lfs:HFV01_24045, mmes:MMSR116_21660, rhz:RHPLAN_22740, ter:Tery_3412, soo:FBF35_07895, scu:SCE1572_30115, sok:D0B54_19505, llu:AKJ09_08681, aba:Acid345_2395, oxy:HCG48_15465, soo:FBF35_09555, amy:ADJ76_00470, soo:FBF35_08790, soo:FBF35_05270, soo:FBF35_08785, pra:PALO_01055, soo:FBF35_09395, rfs:C1I64_15250, ccoh:SAMEA4530647_0482, tco:Theco_2395, sns:VC03_03960, tga:TGAM_2041, amy:ADJ76_02620, soo:FBF35_02430, soo:FBF35_05775, plak:A1s21155_03550, soo:FBF35_05265, teh:GKE56_16120, amy:ADJ76_01065, are:AL755_15615, soo:FBF35_09995, soo:FBF35_09550, amy:ADJ76_01895, dku:Desku_1218, sks:FCN78_03175, soo:FBF35_08640, soo:FBF35_06165, soo:FBF35_02145, soo:FBF35_07875, soo:FBF35_07880

Subsystem: Purine metabolism